Glycine, serine and threonine metabolism - Rhizobium laguerreae
KEGG pathway rlw00260
Organism: Rhizobium laguerreae (Prokaryotes > Bacteria > Alphaproteobacteria > Rhizobium)
The steps and any description are KEGG's general ones. This genome's genes are matched to them by orthology.
Class: Metabolism > Amino acid metabolism

Serine is derived from 3-phospho-D-glycerate, an intermediate of glycolysis, and glycine is derived from serine. Threonine is an essential amino acid, which animals cannot synthesize. In bacteria and plants, threonine is derived from aspartate.

## Threonine biosynthesis, aspartate => homoserine => threonine (module M00018, complete in this genome)
1. L-Aspartate => 4-Phospho-L-aspartate. ATP + L-Aspartate <=> ADP + 4-Phospho-L-aspartate (R00480, EC 2.7.2.4). Catalysed by aspartate kinase: RlegWSM1455_19280.
2. 4-Phospho-L-aspartate => L-Aspartate 4-semialdehyde. L-Aspartate 4-semialdehyde + Orthophosphate + NADP+ <=> 4-Phospho-L-aspartate + NADPH + H+ (R02291, EC 1.2.1.11). Catalysed by aspartate-semialdehyde dehydrogenase: RlegWSM1455_21220.
3. L-Aspartate 4-semialdehyde <=> L-Homoserine. L-Homoserine + NAD+ <=> L-Aspartate 4-semialdehyde + NADH + H+ (R01773, EC 1.1.1.3). Catalysed by homoserine dehydrogenase: RlegWSM1455_08655. Alternatively: L-Homoserine + NADP+ <=> L-Aspartate 4-semialdehyde + NADPH + H+ (R01775, EC 1.1.1.3). Catalysed by homoserine dehydrogenase: RlegWSM1455_08655.
4. L-Homoserine => O-Phospho-L-homoserine. ATP + L-Homoserine <=> ADP + O-Phospho-L-homoserine (R01771, EC 2.7.1.39). Catalysed by homoserine kinase type II: RlegWSM1455_03150.
5. O-Phospho-L-homoserine => L-Threonine. O-Phospho-L-homoserine + H2O <=> L-Threonine + Orthophosphate (R01466, EC 4.2.3.1). Catalysed by threonine synthase: thrC (RlegWSM1455_03275).

## Ectoine degradation, ectoine => aspartate (module M00919, complete in this genome)
1. Ectoine => N(alpha)-Acetyl-L-2,4-diaminobutyrate. Ectoine + H2O <=> N(alpha)-Acetyl-L-2,4-diaminobutyrate (R09800, EC 3.5.4.44). Catalysed by ectoine hydrolase: doeA (RlegWSM1455_24195).
2. N(alpha)-Acetyl-L-2,4-diaminobutyrate => L-2,4-Diaminobutanoate. N(alpha)-Acetyl-L-2,4-diaminobutyrate + H2O <=> L-2,4-Diaminobutanoate + Acetate (R09801, EC 3.5.1.125). Catalysed by N2-acetyl-L-2,4-diaminobutanoate deacetylase: doeB (RlegWSM1455_24200).
3. L-2,4-Diaminobutanoate => L-Aspartate 4-semialdehyde. L-Glutamate + L-Aspartate 4-semialdehyde <=> 2-Oxoglutarate + L-2,4-Diaminobutanoate (R06977, EC 2.6.1.76). Catalysed by L-2,4-diaminobutyrate transaminase: RlegWSM1455_24140.
4. L-Aspartate 4-semialdehyde => L-Aspartate. L-Aspartate 4-semialdehyde + NAD+ + H2O <=> L-Aspartate + NADH + H+ (R09805, EC 1.2.1.-). Catalysed by aspartate-semialdehyde dehydrogenase: RlegWSM1455_24145.

## Serine biosynthesis, glycerate-3P => serine (module M00020, complete in this genome)
1. 3-Phospho-D-glycerate <=> 3-Phosphonooxypyruvate. 3-Phospho-D-glycerate + NAD+ <=> 3-Phosphonooxypyruvate + NADH + H+ (R01513, EC 1.1.1.95). Catalysed by D-3-phosphoglycerate dehydrogenase / 2-oxoglutarate reductase: serA (RlegWSM1455_17645), RlegWSM1455_28215.
2. 3-Phosphonooxypyruvate <=> O-Phospho-L-serine. O-Phospho-L-serine + 2-Oxoglutarate <=> 3-Phosphonooxypyruvate + L-Glutamate (R04173, EC 2.6.1.52). Catalysed by phosphoserine aminotransferase: RlegWSM1455_17650.
3. O-Phospho-L-serine => L-Serine. O-Phospho-L-serine + H2O <=> L-Serine + Orthophosphate (R00582, EC 3.1.3.3). Catalysed by phosphoserine phosphatase: serB (RlegWSM1455_14075).

## Betaine biosynthesis, choline => betaine (module M00555, complete in this genome)
1. Choline => Betaine aldehyde. Choline + Acceptor <=> Betaine aldehyde + Reduced acceptor (R01025, EC 1.1.99.1). Catalysed by choline dehydrogenase: betA (RlegWSM1455_04540).
2. Betaine aldehyde => Betaine. Betaine aldehyde + NAD+ + H2O <=> Betaine + NADH + 2 H+ (R02565, EC 1.2.1.8). Catalysed by betaine-aldehyde dehydrogenase: betB (RlegWSM1455_04545), RlegWSM1455_07645, RlegWSM1455_26530. Alternatively: Betaine aldehyde + NADP+ + H2O <=> Betaine + NADPH + 2 H+ (R02566, EC 1.2.1.8). Catalysed by betaine-aldehyde dehydrogenase: betB, RlegWSM1455_07645, RlegWSM1455_26530.

## Glycine cleavage system (module M00621, complete in this genome)
1. Glycine + Lipoylprotein <=> [Protein]-S8-aminomethyldihydrolipoyllysine + CO2 (R03425, EC 1.4.4.2). Catalysed by glycine cleavage system P protein (glycine dehydrogenase): gcvP (RlegWSM1455_10600).
2. [Protein]-S8-aminomethyldihydrolipoyllysine + Tetrahydrofolate <=> Dihydrolipoylprotein + 5,10-Methylenetetrahydrofolate + Ammonia (R04125, EC 2.1.2.10). Catalysed by glycine cleavage system T protein (aminomethyltransferase): RlegWSM1455_31215, RlegWSM1455_31280, gcvT (RlegWSM1455_10590).
3. Dihydrolipoylprotein => Lipoylprotein. Dihydrolipoylprotein + NAD+ <=> Lipoylprotein + NADH + H+ (R03815, EC 1.8.1.4). Catalysed by dihydrolipoyl dehydrogenase: lpdA (RlegWSM1455_20005), lpdA (RlegWSM1455_33320), lpdA (RlegWSM1455_09005).
4. From the substrate of step 2: Glycine + Tetrahydrofolate => Ammonia + 5,10-Methylenetetrahydrofolate. Glycine + Tetrahydrofolate + NAD+ <=> 5,10-Methylenetetrahydrofolate + Ammonia + CO2 + NADH + H+ (R01221, EC 1.4.1.27). Catalysed by glycine cleavage system P protein (glycine dehydrogenase): gcvP; dihydrolipoyl dehydrogenase: lpdA; glycine cleavage system T protein (aminomethyltransferase): RlegWSM1455_31215, RlegWSM1455_31280, gcvT; glycine cleavage system H protein: gcvH (RlegWSM1455_10595).

## Betaine degradation, bacteria, betaine => pyruvate (module M00975, partly present)
1. Betaine => N,N-Dimethylglycine. Betaine + NADH + H+ + Oxygen <=> N,N-Dimethylglycine + NAD+ + Formaldehyde + H2O (R13016, EC 1.14.13.251). Catalysed by glycine betaine monooxygenase A: RlegWSM1455_28080, RlegWSM1455_02825; glycine betaine monooxygenase B: RlegWSM1455_28075.
2. N,N-Dimethylglycine => Sarcosine. Reaction R01564 or R01565 or R13028. No gene is listed for this step.
3. Sarcosine => Glycine. Sarcosine + H2O + Oxygen <=> Glycine + Formaldehyde + Hydrogen peroxide (R00610, EC 1.5.3.1). Catalysed by sarcosine oxidase, subunit alpha: RlegWSM1455_18480; sarcosine oxidase, subunit beta: RlegWSM1455_18495; sarcosine oxidase, subunit delta: RlegWSM1455_18485; sarcosine oxidase, subunit gamma: RlegWSM1455_18475. Alternatively: Sarcosine + Tetrahydrofolate + Oxygen <=> Glycine + 5,10-Methylenetetrahydrofolate + Hydrogen peroxide (R12967, EC 1.5.3.24). Catalysed by sarcosine oxidase, subunit alpha: RlegWSM1455_18480; sarcosine oxidase, subunit beta: RlegWSM1455_18495; sarcosine oxidase, subunit delta: RlegWSM1455_18485; sarcosine oxidase, subunit gamma: RlegWSM1455_18475.
4. Glycine <=> L-Serine. 5,10-Methylenetetrahydrofolate + Glycine + H2O <=> Tetrahydrofolate + L-Serine (R00945, EC 2.1.2.1). Catalysed by glycine hydroxymethyltransferase: RlegWSM1455_06385.
5. L-Serine => Pyruvate. L-Serine <=> Pyruvate + Ammonia (R00220, EC 4.3.1.17, 4.3.1.19). Catalysed by L-serine dehydratase: RlegWSM1455_10445; threonine dehydratase: RlegWSM1455_18120, eutB (RlegWSM1455_24185), ilvA (RlegWSM1455_07950); L-serine/L-threonine ammonia-lyase: RlegWSM1455_21195.

## Further reactions
N(gamma)-Acetyldiaminobutyrate => Ectoine. N(gamma)-Acetyldiaminobutyrate <=> H2O + Ectoine (R06979, EC 4.2.1.108). Catalysed by L-ectoine synthase: RlegWSM1455_13220.
5-Hydroxyectoine <=> (2S,3S)-2-Acetamido-3-hydroxy-4-aminobutyrate. 5-Hydroxyectoine + H2O <=> (2S,3S)-2-Acetamido-3-hydroxy-4-aminobutyrate (R13638, EC 3.5.4.44). Catalysed by ectoine hydrolase: doeA.
(2S,3S)-2-Acetamido-3-hydroxy-4-aminobutyrate => 4-Amino-L-allothreonine. (2S,3S)-2-Acetamido-3-hydroxy-4-aminobutyrate + H2O <=> 4-Amino-L-allothreonine + Acetate (R13639, EC 3.5.1.125). Catalysed by N2-acetyl-L-2,4-diaminobutanoate deacetylase: doeB.
L-Threonine <=> Glycine. L-Threonine <=> Glycine + Acetaldehyde (R00751, EC 4.1.2.48). Catalysed by threonine aldolase: RlegWSM1455_18290.
Glycine <=> L-2-Amino-3-oxobutanoic acid. Acetyl-CoA + Glycine <=> CoA + L-2-Amino-3-oxobutanoic acid (R00371, EC 2.3.1.29). Catalysed by glycine C-acetyltransferase: RlegWSM1455_14890.
Aminoacetone => Methylglyoxal. Aminoacetone + H2O + Oxygen <=> Methylglyoxal + Ammonia + Hydrogen peroxide (R02529, EC 1.4.3.21, 1.4.3.4). Catalysed by monoamine oxidase: RlegWSM1455_31200; primary-amine oxidase: RlegWSM1455_12970.
Glycine => 5-Aminolevulinate. Succinyl-CoA + Glycine <=> 5-Aminolevulinate + CoA + CO2 (R00830, EC 2.3.1.37). Catalysed by 5-aminolevulinate synthase: hemA (RlegWSM1455_19765).
Glycine <=> L-Allothreonine. L-Allothreonine <=> Glycine + Acetaldehyde (R06171, EC 4.1.2.48). Catalysed by threonine aldolase: RlegWSM1455_18290.
L-Threonine => 2-Oxobutanoate. L-Threonine <=> 2-Oxobutanoate + Ammonia (R00996, EC 4.3.1.19). Catalysed by threonine dehydratase: RlegWSM1455_18120, eutB, ilvA; L-serine/L-threonine ammonia-lyase: RlegWSM1455_21195.
L-Threonine => L-2-Amino-3-oxobutanoic acid. L-Threonine + NAD+ <=> L-2-Amino-3-oxobutanoic acid + NADH + H+ (R01465, EC 1.1.1.103). Catalysed by threonine 3-dehydrogenase: tdh (RlegWSM1455_14885).
D-Serine <=> Pyruvate. D-Serine <=> Pyruvate + Ammonia (R00221, EC 4.3.1.18). Catalysed by D-serine dehydratase: RlegWSM1455_34000.
L-Serine => Phosphatidylserine. CDP-diacylglycerol + L-Serine <=> CMP + Phosphatidylserine (R01800, EC 2.7.8.8). Catalysed by CDP-diacylglycerol---serine O-phosphatidyltransferase: pssA (RlegWSM1455_05915).
L-Serine => L-Tryptophan. L-Serine + Indoleglycerol phosphate <=> L-Tryptophan + D-Glyceraldehyde 3-phosphate + H2O (R02722, EC 4.2.1.20). Catalysed by tryptophan synthase alpha chain: trpA (RlegWSM1455_21475); tryptophan synthase beta chain: trpB (RlegWSM1455_21470).
D-Glycerate <=> Hydroxypyruvate. D-Glycerate + NAD+ <=> Hydroxypyruvate + NADH + H+ (R01388, EC 1.1.1.81). Catalysed by glyoxylate/hydroxypyruvate reductase: RlegWSM1455_22595, RlegWSM1455_28445.
D-Glycerate <=> Hydroxypyruvate. D-Glycerate + NADP+ <=> Hydroxypyruvate + NADPH + H+ (R01392, EC 1.1.1.79, 1.1.1.81). Catalysed by glyoxylate/hydroxypyruvate reductase: RlegWSM1455_22595, RlegWSM1455_28445.
D-Glycerate => 2-Phospho-D-glycerate. D-Glycerate + ATP <=> 2-Phospho-D-glycerate + ADP (R08572, EC 2.7.1.165). Catalysed by glycerate 2-kinase: RlegWSM1455_31625; glycerate 2-kinase: RlegWSM1455_08175.
2-Phospho-D-glycerate <=> 3-Phospho-D-glycerate (R01518, EC 5.4.2.11). Catalysed by 2,3-bisphosphoglycerate-dependent phosphoglycerate mutase: RlegWSM1455_22545, RlegWSM1455_11100.

## Compounds on the reference map, across all species
CO2; Ammonia; Pyruvate; Glycine; Glyoxylate; L-Aspartate; L-Serine; L-Tryptophan; L-Cysteine; Tetrahydrofolate; 2-Oxobutanoate; Choline; 5,10-Methylenetetrahydrofolate; Hydroxypyruvate; L-Threonine; 3-Phospho-D-glycerate; Sarcosine; D-Glycerate; L-Homoserine; Creatine; 5-Aminolevulinate; L-Aspartate 4-semialdehyde; Methylglyoxal; Betaine aldehyde; Guanidinoacetate; 2-Phospho-D-glycerate; Betaine; D-Serine; 1,3-Diaminopropane; O-Phospho-L-serine; N,N-Dimethylglycine; O-Phospho-L-homoserine; [Protein]-S8-aminomethyldihydrolipoyllysine; Aminoacetone; Lipoylprotein; L-Cystathionine; Phosphatidylserine; Dihydrolipoylprotein; 4-Phospho-L-aspartate; (R)-1-Aminopropan-2-ol; 3-Phosphonooxypyruvate; L-2,4-Diaminobutanoate; L-2-Amino-3-oxobutanoic acid; L-Allothreonine; Ectoine; N(gamma)-Acetyldiaminobutyrate; 5-Hydroxyectoine; N(alpha)-Acetyl-L-2,4-diaminobutyrate

## Modules complete in this genome
Serine biosynthesis, glycerate-3P => serine (M00020)
Threonine biosynthesis, aspartate => homoserine => threonine (M00018)
Betaine biosynthesis, choline => betaine (M00555)
Glycine cleavage system (M00621)
Ectoine degradation, ectoine => aspartate (M00919)

## Related pathways
Glycolysis / Gluconeogenesis; Citrate cycle (TCA cycle); Purine metabolism; Alanine, aspartate and glutamate metabolism; Cysteine and methionine metabolism; Valine, leucine and isoleucine biosynthesis; Lysine biosynthesis; Arginine and proline metabolism; Cyanoamino acid metabolism; D-Amino acid metabolism; Glycerophospholipid metabolism; Sphingolipid metabolism; Pyruvate metabolism; Glyoxylate and dicarboxylate metabolism; Propanoate metabolism; Methane metabolism; Porphyrin metabolism; Sulfur metabolism
